EMBL GEMs Francisella tularensis subsp tularensis SCHU S4: Lipopolysaccharide Biosynthesis / Recycling
Organism: Francisella tularensis subsp tularensis SCHU S4
19 reactions and 15 genes.
The model file names no subsystems; reactions are grouped by the subsystem or pathway that their identifiers have in BiGG, VMH, KEGG or MetaCyc, so a group may be only a fragment of its pathway.

- D-Arabinose 5-phosphate + H2O + Phosphoenolpyruvate → 3-Deoxy-D-manno-octulosonate 8-phosphate + Phosphate in the cytosol. 3-deoxy -D-manno-octulosonic -acid 8-phosphate synthase (EC 2.5.1.55), encoded by YP_169717.1.
- H2O + 3-Deoxy-D-manno-octulosonate 8-phosphate → 3-Deoxy-D-manno-2-octulosonate + Phosphate in the cytosol. 3-deoxy-manno-octulosonate-8-phosphatase (EC 3.1.3.45), encoded by YP_170012.1.
- CTP + 3-Deoxy-D-manno-2-octulosonate → CMP-3-deoxy-D-manno-octulosonate + Diphosphate in the cytosol. 3-deoxy-manno-octulosonate cytidylyltransferase (EC 2.7.7.38), encoded by YP_170414.2.
- CMP-3-deoxy-D-manno-octulosonate + 2,3,2'3'-Tetrakis(beta-hydroxymyristoyl)-D-glucosaminyl-1,6-beta-D-glucosamine 1,4'-bisphosphate → CMP + H+ + KDO-lipid IV(A) in the cytosol. 3-deoxy-D-manno-octulosonic acid transferase (EC 2.4.99.12), encoded by YP_170484.1.
- CMP-3-deoxy-D-manno-octulosonate + KDO-lipid IV(A) → CMP + H+ + KDO(2)-lipid IV(A) in the cytosol. 3-deoxy-D-manno-octulosonic acid transferase (EC 2.4.99.13), encoded by YP_170484.1.
- Dodecanoyl-ACP (n-C12:0ACP) + KDO(2)-lipid IV(A) → Acyl carrier protein + KDO(2)-lipid IV(A) with laurate in the cytosol. Endotoxin Synthesis (lauroyl transferase) (EC 2.3.1.241), encoded by YP_169284.1.
- (R)-3-Hydroxytetradecanoyl-[acyl-carrier protein] + UDP-N-acetyl-D-glucosamine ⇌ Acyl carrier protein + UDP-3-O-(3-hydroxytetradecanoyl)-N-acetylglucosamine in the cytosol. UDP-N-acetylglucosamine acyltransferase (EC 2.3.1.129), encoded by YP_170491.1 or (YP_170325.1 and YP_170491.1).
- H2O + UDP-3-O-(3-hydroxytetradecanoyl)-N-acetylglucosamine → Acetate + UDP-3-O-(3-hydroxytetradecanoyl)-D-glucosamine in the cytosol. UDP-3-O-acetylglucosamine deacetylase (EC 3.5.1.108), encoded by YP_169250.1.
- (R)-3-Hydroxytetradecanoyl-[acyl-carrier protein] + UDP-3-O-(3-hydroxytetradecanoyl)-D-glucosamine → Acyl carrier protein + H+ + UDP-2,3-bis(3-hydroxytetradecanoyl)glucosamine in the cytosol. UDP-3-O-(3-hydroxymyristoyl)glucosamine acyltransferase (EC 2.3.1.191), encoded by YP_169336.1 or YP_170493.1.
- 2,3-Bis(3-hydroxytetradecanoyl)-beta-D-glucosaminyl 1-phosphate + UDP-2,3-bis(3-hydroxytetradecanoyl)glucosamine → H+ + Lipid A Disaccharide + UDP in the cytosol. Lipid A disaccaride synthase (EC 2.4.1.182), encoded by YP_170490.1.
- ATP + Lipid A Disaccharide → ADP + H+ + 2,3,2'3'-Tetrakis(beta-hydroxymyristoyl)-D-glucosaminyl-1,6-beta-D-glucosamine 1,4'-bisphosphate in the cytosol. Tetraacyldisaccharide 4'kinase (EC 2.7.1.130), encoded by YP_169180.1.
- H2O + UDP-2,3-bis(3-hydroxytetradecanoyl)glucosamine → 2 H+ + 2,3-Bis(3-hydroxytetradecanoyl)-beta-D-glucosaminyl 1-phosphate + UMP in the cytosol. UDP-sugar hydrolase (EC 3.6.1.54), encoded by YP_169476.1.
- KDO(2)-lipid IV(A) with laurate + Myristoyl-ACP (n-C14:0ACP) → Acyl carrier protein + KDO(2)-lipid (A) in the cytosol. Endotoxin Synthesis (myristoyl transferase) (EC 2.3.1.243), no gene assigned.
- ATP [cytosol] + H2O [cytosol] + KDO(2)-lipid (A) [cytosol] → ADP [cytosol] + H+ [cytosol] + Phosphate [cytosol] + KDO(2)-lipid (A) [periplasm]. Lipid A transport via ABC system (periplasm), encoded by YP_169179.1.
- KDO(2)-lipid (A) [periplasm] → KDO(2)-lipid (A) [extracellular space]. Lipid A transport via vector (periplasm to extracellular), no gene assigned.
- Cis-hexadec-9-enoyl-[acyl-carrier protein] (n-C16:1) + KDO(2)-lipid IV(A) → Acyl carrier protein + KDO(2)-lipid IV(A) with palmitoleoyl in the cytosol. Endotoxin Synthesis (palmitoleoyl ACP), encoded by YP_169285.1.
- KDO(2)-lipid IV(A) with palmitoleoyl + Myristoyl-ACP (n-C14:0ACP) → Acyl carrier protein + Cold adapted KDO(2)-lipid (A) in the cytosol. Endotoxin Synthesis (myristoyl transferase), no gene assigned.
- ATP [cytosol] + H2O [cytosol] + Cold adapted KDO(2)-lipid (A) [cytosol] → ADP [cytosol] + H+ [cytosol] + Phosphate [cytosol] + Cold adapted KDO(2)-lipid (A) [periplasm]. Lipid (cold) A transport via ABC system (periplasm), encoded by YP_169179.1.
- Cold adapted KDO(2)-lipid (A) [periplasm] → Cold adapted KDO(2)-lipid (A) [extracellular space]. Cold lipid A transport via vector (periplasm to extracellular), no gene assigned.

Genes: YP_169284.1, YP_169285.1, YP_170414.2, YP_170012.1, YP_169717.1, YP_169179.1, YP_170490.1, YP_170484.1, YP_169180.1, YP_169336.1, YP_170493.1, YP_170491.1, YP_170325.1, YP_169250.1, YP_169476.1